Organism: Kocuria turfanensis. Proteins placed by automatic annotation (unreviewed entries).

Sub-pathway: AMP from ADP
Step 1 of 1: adenylate kinase (EC 2.7.4.3). Genes: adk (KTU01_11450, A0A512IBE1)
  AMP + ATP = 2 ADP [RHEA:12973]

Sub-pathway: AMP from adenine
Step 1 of 1: adenine phosphoribosyltransferase (EC 2.4.2.7). Genes: apt (KTU01_09370, A0A512IAT7)
  AMP + diphosphate = 5-phospho-alpha-D-ribose 1-diphosphate + adenine [RHEA:16609]

Pathway: AMP biosynthesis via salvage pathway (purine metabolism) in Kocuria turfanensis.
